D-Amino acid metabolism - Luidia clathrata (European starfish)
KEGG pathway arun00470
Organism: Luidia clathrata (European starfish) (Eukaryotes > Animals > other Deuterostomes > Echinoderms)
Genes are placed on KEGG's reference pathway by orthology. The organism may not use every step.
Class: Metabolism > Metabolism of other amino acids

Reactions
cis-4-Hydroxy-D-proline => 1-Pyrroline-4-hydroxy-2-carboxylate. cis-4-Hydroxy-D-proline + Oxygen <=> 1-Pyrroline-4-hydroxy-2-carboxylate + Hydrogen peroxide (R04221, EC 1.4.3.3). Catalysed by D-amino-acid oxidase: 117304638.
D-Ornithine => 5-Amino-2-oxopentanoic acid. D-Ornithine + H2O + Oxygen <=> 5-Amino-2-oxopentanoic acid + Ammonia + Hydrogen peroxide (R02457, EC 1.4.3.3). Catalysed by D-amino-acid oxidase: 117304638.
D-Arginine => 5-Guanidino-2-oxopentanoate. D-Arginine + H2O + Oxygen <=> 5-Guanidino-2-oxopentanoate + Ammonia + Hydrogen peroxide (R02923, EC 1.4.3.3). Catalysed by D-amino-acid oxidase: 117304638.
D-Glutamine => D-Glutamate. D-Glutamine + H2O <=> D-Glutamate + Ammonia (R01579, EC 3.5.1.2). Catalysed by glutaminase: 117300713.
D-Glutamate => 5-Oxo-D-proline. D-Glutamate <=> 5-Oxo-D-proline + H2O (R01583, EC 4.2.1.48). Catalysed by D-glutamate cyclase: 117290761, 117299680.
L-Serine <=> D-Serine (R00589, EC 5.1.1.18). Catalysed by serine racemase: 117290569, 117290908.
D-Cysteine => Pyruvate. D-Cysteine + H2O <=> Hydrogen sulfide + Ammonia + Pyruvate (R01874, EC 4.4.1.15). Catalysed by D-cysteine desulfhydrase: 117298972, 117298974, 117306834.
D-Proline => 1-Pyrroline-2-carboxylate. D-Proline + Oxygen <=> 1-Pyrroline-2-carboxylate + Hydrogen peroxide (R02894, EC 1.4.3.3). Catalysed by D-amino-acid oxidase: 117304638.
